Pathway: Pantothenate and CoA biosynthesis - Bdellovibrio bacteriovorus Tiberius
KEGG pathway bbat00770
Organism: Bdellovibrio bacteriovorus Tiberius (Prokaryotes > Bacteria > Bdellovibrionota > Bdellovibrio)
Derived from the reference map by orthology, which does not show that the pathway is active here.
Class: Metabolism > Metabolism of cofactors and vitamins

Coenzyme A biosynthesis, pantothenate => CoA (module M00120, complete in this genome):
Step 1: Pantothenate => D-4'-Phosphopantothenate. ATP + Pantothenate <=> ADP + D-4'-Phosphopantothenate (R03018, EC 2.7.1.33). Catalysed by type III pantothenate kinase: yacB (Bdt_3468).
Step 2: D-4'-Phosphopantothenate => (R)-4'-Phosphopantothenoyl-L-cysteine. CTP + D-4'-Phosphopantothenate + L-Cysteine <=> CMP + Diphosphate + (R)-4'-Phosphopantothenoyl-L-cysteine (R04231, EC 6.3.2.5). Catalysed by phosphopantothenoylcysteine decarboxylase / phosphopantothenate---cysteine ligase: dfp (Bdt_3467).
Step 3: (R)-4'-Phosphopantothenoyl-L-cysteine => Pantetheine 4'-phosphate. (R)-4'-Phosphopantothenoyl-L-cysteine <=> Pantetheine 4'-phosphate + CO2 (R03269, EC 4.1.1.36). Catalysed by phosphopantothenoylcysteine decarboxylase / phosphopantothenate---cysteine ligase: dfp.
Step 4: Pantetheine 4'-phosphate <=> Dephospho-CoA. ATP + Pantetheine 4'-phosphate <=> Diphosphate + Dephospho-CoA (R03035, EC 2.7.7.3). Catalysed by pantetheine-phosphate adenylyltransferase: ppaT (Bdt_0593).
Step 5: Dephospho-CoA => CoA. ATP + Dephospho-CoA <=> ADP + CoA (R00130, EC 2.7.1.24). Catalysed by dephospho-CoA kinase: coaE (Bdt_3077).

Pantothenate biosynthesis, valine/L-aspartate => pantothenate (module M00119, partly present):
Step 1: L-Valine <=> 3-Methyl-2-oxobutanoic acid. L-Valine + 2-Oxoglutarate <=> 3-Methyl-2-oxobutanoic acid + L-Glutamate (R01214, EC 2.6.1.42). Catalysed by branched-chain amino acid aminotransferase: ilvE (Bdt_1064).
Step 2: 3-Methyl-2-oxobutanoic acid => 2-Dehydropantoate. 5,10-Methylenetetrahydrofolate + 3-Methyl-2-oxobutanoic acid + H2O <=> Tetrahydrofolate + 2-Dehydropantoate (R01226, EC 2.1.2.11). Catalysed by 3-methyl-2-oxobutanoate hydroxymethyltransferase: panB (Bdt_3465).
Step 3: 2-Dehydropantoate <=> (R)-Pantoate. (R)-Pantoate + NADP+ <=> 2-Dehydropantoate + NADPH + H+ (R02472, EC 1.1.1.169). Catalysed by 2-dehydropantoate 2-reductase: Bdt_3464.
Step 4: New starting compound: L-Aspartate => beta-Alanine. L-Aspartate <=> beta-Alanine + CO2 (R00489, EC 4.1.1.11). Catalysed by aspartate 1-decarboxylase: panD (Bdt_3469).
Step 5: (R)-Pantoate + beta-Alanine => Pantothenate. ATP + (R)-Pantoate + beta-Alanine <=> AMP + Diphosphate + Pantothenate (R02473, EC 6.3.2.1). Catalysed by pantoate--beta-alanine ligase: panC (Bdt_3466).

Further reactions:
3-Aminopropanal => beta-Alanine. 3-Aminopropanal + NAD+ + H2O <=> beta-Alanine + NADH + H+ (R00904, EC 1.2.1.3). Catalysed by aldehyde dehydrogenase (NAD+): aldH (Bdt_2221).
Pantetheine 4'-phosphate <=> Dephospho-CoA. Dephospho-CoA + H2O <=> Pantetheine 4'-phosphate + AMP (R03036, EC 3.6.1.9). Catalysed by nucleoside triphosphate diphosphatase: Bdt_1476.
Pantetheine => Pantetheine 4'-phosphate. ATP + Pantetheine <=> ADP + Pantetheine 4'-phosphate (R02971, EC 2.7.1.33). Catalysed by type III pantothenate kinase: yacB.
N-((R)-Pantothenoyl)-L-cysteine => (R)-4'-Phosphopantothenoyl-L-cysteine. ATP + N-((R)-Pantothenoyl)-L-cysteine <=> ADP + (R)-4'-Phosphopantothenoyl-L-cysteine (R04391, EC 2.7.1.33). Catalysed by type III pantothenate kinase: yacB.

Modules complete in this genome:
Coenzyme A biosynthesis, pantothenate => CoA (M00120)
